MapMan bin: Protein homeostasis > proteolysis > protease inhibitor activities > Serpin protease inhibitor
Species: Cardamine hirsuta
Database: MapMan bin assignment (PLAZA 5.0)
Identifier: 19.4.6.1
Parent bin: Protein homeostasis > proteolysis > protease inhibitor activities

Genes assigned to this bin (16):
- CARHR129750
- CARHR046930
- CARHR051500
- CARHR046970
- CARHR037320
- CARHR150380
- CARHR051260
- CARHR051080
- CARHR051510
- CARHR118420
- CARHR046940
- CARHR051070
- CARHR129760
- CARHR046950
- CARHR129740
- CARHR046920
